A KEGG organism pathway
Organism: Companilactobacillus zhachilii (Prokaryotes > Bacteria > Bacilli > Companilactobacillus)
Derived from the reference map by orthology, which does not show that the pathway is active here.

Genes:
  D1B17_00930: 5-formyltetrahydrofolate cyclo-ligase [K01934; EC 6.3.3.2]
  D1B17_07820: 5-formyltetrahydrofolate cyclo-ligase [K01934; EC 6.3.3.2]
  D1B17_05765: dihydrofolate reductase [K00287; EC 1.5.1.3]
  D1B17_04520: serine hydroxymethyltransferase [K00600; EC 2.1.2.1]
  D1B17_05760: thymidylate synthase [K00560; EC 2.1.1.45]
  D1B17_00895: homocysteine S-methyltransferase [K00547; EC 2.1.1.10]

The pathway described above: Folate transport and metabolism - Companilactobacillus zhachilii
KEGG pathway lzh04981
Class: Organismal Systems > Digestive system
